Organism: Panicum hallii
Source: MapMan bin assignment (PLAZA 5.0)

Genes assigned to this bin (1):
- Pahal.9G011700

MapMan bin: Cell cycle organisation > mitosis and meiosis > chromosome segregation > kinetochore proteins > NDC80 outer kinetochore complex > component NUF2
Identifier: 13.3.2.3.2.2
Parent bin: Cell cycle organisation > mitosis and meiosis > chromosome segregation > kinetochore proteins > NDC80 outer kinetochore complex
